Organism: Morganella morganii subsp. morganii KT. Proteins placed by automatic annotation (unreviewed entries).

Member: D-alanine--D-alanine ligase (EC 6.3.2.4). Genes: ddl (MU9_3056, J7U332)
  2 D-alanine + ATP = D-alanyl-D-alanine + ADP + phosphate + H(+) [RHEA:11224]
Member: UDP-N-acetylmuramate dehydrogenase (EC 1.3.1.98). Genes: murB (MU9_317, J7SJD8)
  UDP-N-acetyl-alpha-D-muramate + NADP(+) = UDP-N-acetyl-3-O-(1-carboxyvinyl)-alpha-D-glucosamine + NADPH + H(+) [RHEA:12248]
Member: glutamate racemase (EC 5.1.1.3). Genes: murI (MU9_318, J7TXR9)
  L-glutamate = D-glutamate [RHEA:12813]
Member: UDP-N-acetylmuramoyl-L-alanine--D-glutamate ligase (EC 6.3.2.9). Genes: murD (MU9_3060, J7TWA1)
  UDP-N-acetyl-alpha-D-muramoyl-L-alanine + D-glutamate + ATP = UDP-N-acetyl-alpha-D-muramoyl-L-alanyl-D-glutamate + ADP + phosphate + H(+) [RHEA:16429]
Member: UDP-N-acetylglucosamine 1-carboxyvinyltransferase (EC 2.5.1.7). Genes: murA (MU9_3344, J7SKL9)
  phosphoenolpyruvate + UDP-N-acetyl-alpha-D-glucosamine = UDP-N-acetyl-3-O-(1-carboxyvinyl)-alpha-D-glucosamine + phosphate [RHEA:18681]
Member: UDP-N-acetylmuramate--L-alanine ligase (EC 6.3.2.8). Genes: murC (MU9_3057, J7SJL0)
  UDP-N-acetyl-alpha-D-muramate + L-alanine + ATP = UDP-N-acetyl-alpha-D-muramoyl-L-alanine + ADP + phosphate + H(+) [RHEA:23372]
Member: UDP-N-acetylmuramoyl-L-alanyl-D-glutamate--2,6-diaminopimelate ligase (EC 6.3.2.13). Genes: murE (MU9_3063, M1SYX1)
  UDP-N-acetyl-alpha-D-muramoyl-L-alanyl-D-glutamate + meso-2,6-diaminopimelate + ATP = UDP-N-acetyl-alpha-D-muramoyl-L-alanyl-gamma-D-glutamyl-meso-2,6-diaminopimelate + ADP + phosphate + H(+) [RHEA:23676]
Member: peptidoglycan glycosyltransferase (EC 2.4.99.28). Genes: MU9_1707 (J7SKD8), MU9_3297 (J7SKM9), MU9_1133 (J7SKR5), ftsW (MU9_3059, J7TAW6), mrdB (MU9_1339, J7TR96), MU9_426 (J7TVV0), mtgA (MU9_3325, U3GMD2)
  [GlcNAc-(1->4)-Mur2Ac(oyl-L-Ala-gamma-D-Glu-L-Lys-D-Ala-D-Ala)](n)-di-trans,octa-cis-undecaprenyl diphosphate + beta-D-GlcNAc-(1->4)-Mur2Ac(oyl-L-Ala-gamma-D-Glu-L-Lys-D-Ala-D-Ala)-di-trans,octa-cis-undecaprenyl diphosphate = [GlcNAc-(1->4)-Mur2Ac(oyl-L-Ala-gamma-D-Glu-L-Lys-D-Ala-D-Ala)](n+1)-di-trans,octa-cis-undecaprenyl diphosphate + di-trans,octa-cis-undecaprenyl diphosphate + H(+) [RHEA:23708]
Member: UDP-N-acetylmuramoyl-tripeptide--D-alanyl-D-alanine ligase (EC 6.3.2.10). Genes: murF (MU9_3062, J7SJK9)
  D-alanyl-D-alanine + UDP-N-acetyl-alpha-D-muramoyl-L-alanyl-gamma-D-glutamyl-meso-2,6-diaminopimelate + ATP = UDP-N-acetyl-alpha-D-muramoyl-L-alanyl-gamma-D-glutamyl-meso-2,6-diaminopimeloyl-D-alanyl-D-alanine + ADP + phosphate + H(+) [RHEA:28374]
Member: phospho-N-acetylmuramoyl-pentapeptide-transferase (EC 2.7.8.13). Genes: mraY (MU9_3061, J7U327)
  UDP-N-acetyl-alpha-D-muramoyl-L-alanyl-gamma-D-glutamyl-meso-2,6-diaminopimeloyl-D-alanyl-D-alanine + di-trans,octa-cis-undecaprenyl phosphate = di-trans,octa-cis-undecaprenyl diphospho-N-acetyl-alpha-D-muramoyl-L-alanyl-D-glutamyl-meso-2,6-diaminopimeloyl-D-alanyl-D-alanine + UMP [RHEA:28386]
Member: undecaprenyldiphospho-muramoylpentapeptide beta-N-acetylglucosaminyltransferase (EC 2.4.1.227). Genes: murG (MU9_3058, J7TL60)
  di-trans,octa-cis-undecaprenyl diphospho-N-acetyl-alpha-D-muramoyl-L-alanyl-D-glutamyl-meso-2,6-diaminopimeloyl-D-alanyl-D-alanine + UDP-N-acetyl-alpha-D-glucosamine = di-trans,octa-cis-undecaprenyl diphospho-[N-acetyl-alpha-D-glucosaminyl-(1->4)]-N-acetyl-alpha-D-muramoyl-L-alanyl-D-glutamyl-meso-2,6-diaminopimeloyl-D-alanyl-D-alanine + UDP + H(+) [RHEA:31227]
Other members. Genes: murJ (MU9_2004, J7SK44), MU9_2408 (J7SL54), ftsI (MU9_3064, J7TAW2), MU9_1492 (J7TFD6), MU9_1337 (J7U2L0), MU9_1548 (M1S7W7), MU9_1267 (M1SDP5), mrdA (MU9_1340, M1SKC0)

Pathway: peptidoglycan biosynthesis (cell wall biogenesis) in Morganella morganii subsp. morganii KT.
